Taurine and hypotaurine metabolism - Nitrosomonas stercoris
KEGG pathway nst00430
Organism: Nitrosomonas stercoris (Prokaryotes > Bacteria > Betaproteobacteria > Nitrosomonas)
Genes are placed on KEGG's reference pathway by orthology. The organism may not use every step.
Class: Metabolism > Metabolism of other amino acids

Phosphate acetyltransferase-acetate kinase pathway, acetyl-CoA => acetate (module M00579, complete in this genome)
1) Acetyl-CoA <=> Acetyl phosphate. Acetyl-CoA + Orthophosphate <=> CoA + Acetyl phosphate (R00230, EC 2.3.1.8). Catalysed by phosphate acetyltransferase: Nstercoris_01121.
2) Acetyl phosphate <=> Acetate. ATP + Acetate <=> ADP + Acetyl phosphate (R00315, EC 2.7.2.1). Catalysed by acetate kinase: Nstercoris_01122.

Further reactions
- Taurine => 5-L-Glutamyl-taurine. (5-L-Glutamyl)-peptide + Taurine <=> Peptide + 5-L-Glutamyl-taurine (R01687, EC 2.3.2.2). Catalysed by gamma-glutamyltranspeptidase / glutathione hydrolase: Nstercoris_01872.
- L-Alanine <=> Pyruvate. L-Alanine + NAD+ + H2O <=> Pyruvate + Ammonia + NADH + H+ (R00396, EC 1.4.1.1). Catalysed by alanine dehydrogenase: Nstercoris_01099.

Modules complete in this genome
- Phosphate acetyltransferase-acetate kinase pathway, acetyl-CoA => acetate (M00579)
